1,6-anhydro-N-acetylmuramate degradation in Marivibrio halodurans

Class: Amino-sugar metabolism. Proteins placed by automatic annotation (unreviewed entries).

Member: anhydro-N-acetylmuramic acid kinase (EC 2.7.1.170). Genes: anmK (KAJ83_08405, A0A8J7RYE9)
  1,6-anhydro-N-acetyl-beta-muramate + ATP + H2O = N-acetyl-D-muramate 6-phosphate + ADP + H(+) [RHEA:24952]
